Target: Fancb
Organism: Mus musculus (translated from human by orthology)
Evidence: text mining, prediction, high-throughput screens or automatic expansion of pathway diagrams; not curated as such by hand
Identifier: Q3TEX6

Text-mined or predicted regulation:
- Transcription factors without a cited paper, each regulates transcription of Fancb: Cebpa, Egr1, Ets1, Fos, Gata2, Stat1 [PAZAR, DoRothEA confidence D]; E2f4 [ENCODE-proximal]